# gpr85
Organism: Xenopus tropicalis

Ligands in cell-cell communication lists:
cxcl14: listed by ConnectomeDB2025; inferred from the human pair; PMID 30204129